One subsystem of AGORA2 Lactobacillus parabuchneri FAM21829, a genome-scale metabolic model of Lactobacillus parabuchneri FAM21829, version 2.01: 5 reactions and 5 genes.
Reactions are grouped by the subsystem they have in other AGORA2 strains.

reaction | equation | compartment | EC | gene rule | PMID
Hydroxymethylglutaryl CoA synthase | CoA + H+ + Hydroxymethylglutaryl-CoA <-> Acetoacetyl-CoA + Acetyl-CoA + H2O | cytoplasm | 2.3.3.10 | FAM21829_RS11415 | -
Mevalonate Kinase (ATP) Cytosol | ATP + (R)-mevalonate -> (R)-5-phosphonatomevalonate(3-) + ADP + H+ | cytoplasm | - | FAM21829_RS10880 | -
Phosphomevalonate Kinase, Cytosol | (R)-5-phosphonatomevalonate(3-) + ATP -> (R)-5-Diphosphomevalonate + ADP | cytoplasm | - | FAM21829_RS10890 | -
Diphosphomevalonate Decarboxylase, Cytosol | (R)-5-Diphosphomevalonate + ATP -> ADP + CO2 + Isopentenyl diphosphate + phosphate | cytoplasm | - | FAM21829_RS10885 | -
Isopentenyl-Diphosphate D-Isomerase | Isopentenyl diphosphate <-> Dimethylallyl diphosphate | cytoplasm | 5.3.3.2 | FAM21829_RS10895 | -

Subsystem: Squalene and cholesterol synthesis